One subsystem of EMBL GEMs Natranaerobius thermophilus JW NM WN LF, a genome-scale metabolic model of Natranaerobius thermophilus JW NM WN LF: 88 reactions and 30 genes.
The model file names no subsystems; reactions are grouped by the subsystem or pathway that their identifiers have in BiGG, VMH, KEGG or MetaCyc, so a group may be only a fragment of its pathway.

- Acetoacetyl-ACP + H+ + NADPH <=> (3R)-3-Hydroxyacyl-[acyl-carrier protein] + NADP+ in the cytosol. 3-oxoacyl-[acyl-carrier-protein] reductase (n-C4:0) (EC 1.1.1.100), encoded by WP_012447199.1 or WP_012447818.1.
- (3R)-3-Hydroxyacyl-[acyl-carrier protein] => But-2-enoyl-[acyl-carrier protein] + H2O in the cytosol. 3-hydroxyacyl-[acyl-carrier-protein] dehydratase (n-C4:0) (EC 4.2.1.58), encoded by WP_012448747.1.
- But-2-enoyl-[acyl-carrier protein] + H+ + NADH => Butyryl-ACP (n-C4:0ACP) + NAD+ in the cytosol. Enoyl-[acyl-carrier-protein] reductase (NADH) (n-C4:0) (EC 2.3.1.-), encoded by WP_012447816.1.
- Butyryl-ACP (n-C4:0ACP) + H+ + Malonyl-[acyl-carrier protein] => 3-Oxohexanoyl-[acyl-carrier protein] + Acyl carrier protein + CO2 in the cytosol. 3-oxoacyl-[acyl-carrier-protein] synthase (n-C6:0) (EC 2.3.1.86), encoded by WP_012447815.1 or WP_012447820.1 or WP_012449119.1.
- 3-Oxohexanoyl-[acyl-carrier protein] + H+ + NADPH <=> (R)-3-Hydroxyhexanoyl-[acyl-carrier protein] + NADP+ in the cytosol. 3-oxoacyl-[acyl-carrier-protein] reductase (n-C6:0) (EC 2.3.1.86), encoded by WP_012447199.1 or WP_012447818.1.
- (R)-3-Hydroxyhexanoyl-[acyl-carrier protein] => H2O + Trans-Hex-2-enoyl-[acyl-carrier protein] in the cytosol. 3-hydroxyacyl-[acyl-carrier-protein] dehydratase (n-C6:0) (EC 4.2.1.59), encoded by WP_012448747.1.
- H+ + NADH + Trans-Hex-2-enoyl-[acyl-carrier protein] => Hexanoyl-ACP (n-C6:0ACP) + NAD+ in the cytosol. Enoyl-[acyl-carrier-protein] reductase (NADH) (n-C6:0) (EC 2.3.1.-), encoded by WP_012447816.1.
- H+ + Hexanoyl-ACP (n-C6:0ACP) + Malonyl-[acyl-carrier protein] => 3-Oxooctanoyl-[acyl-carrier protein] + Acyl carrier protein + CO2 in the cytosol. 3-oxoacyl-[acyl-carrier-protein] synthase (n-C8:0) (EC 2.3.1.86), encoded by WP_012447815.1 or WP_012447820.1 or WP_012449119.1.
- 3-Oxooctanoyl-[acyl-carrier protein] + H+ + NADPH <=> (R)-3-Hydroxyoctanoyl-[acyl-carrier protein] + NADP+ in the cytosol. 3-oxoacyl-[acyl-carrier-protein] reductase (n-C8:0) (EC 2.3.1.86), encoded by WP_012447199.1 or WP_012447818.1.
- (R)-3-Hydroxyoctanoyl-[acyl-carrier protein] => H2O + Trans-Oct-2-enoyl-[acyl-carrier protein] in the cytosol. 3-hydroxyacyl-[acyl-carrier-protein] dehydratase (n-C8:0) (EC 4.2.1.59), encoded by WP_012448747.1.
- H+ + NADH + Trans-Oct-2-enoyl-[acyl-carrier protein] => NAD+ + Octanoyl-ACP (n-C8:0ACP) in the cytosol. Enoyl-[acyl-carrier-protein] reductase (NADH) (n-C8:0) (EC 2.3.1.-), encoded by WP_012447816.1.
- H+ + Malonyl-[acyl-carrier protein] + Octanoyl-ACP (n-C8:0ACP) => 3-Oxodecanoyl-[acyl-carrier protein] + Acyl carrier protein + CO2 in the cytosol. 3-oxoacyl-[acyl-carrier-protein] synthase (n-C10:0) (EC 2.3.1.86), encoded by WP_012447815.1 or WP_012447820.1 or WP_012449119.1.
- 3-Oxodecanoyl-[acyl-carrier protein] + H+ + NADPH <=> (R)-3-Hydroxydecanoyl-[acyl-carrier protein] + NADP+ in the cytosol. 3-oxoacyl-[acyl-carrier-protein] reductase (n-C10:0) (EC 2.3.1.86), encoded by WP_012447199.1 or WP_012447818.1.
- (R)-3-Hydroxydecanoyl-[acyl-carrier protein] => H2O + Trans-Dec-2-enoyl-[acyl-carrier protein] in the cytosol. 3-hydroxyacyl-[acyl-carrier-protein] dehydratase (n-C10:0) (EC 4.2.1.59), encoded by WP_012448747.1.
- H+ + NADH + Trans-Dec-2-enoyl-[acyl-carrier protein] => Decanoyl-ACP (n-C10:0ACP) + NAD+ in the cytosol. Enoyl-[acyl-carrier-protein] reductase (NADH) (n-C10:0) (EC 2.3.1.-), encoded by WP_012447816.1.
- Decanoyl-ACP (n-C10:0ACP) + H+ + Malonyl-[acyl-carrier protein] => 3-Oxododecanoyl-[acyl-carrier protein] + Acyl carrier protein + CO2 in the cytosol. 3-oxoacyl-[acyl-carrier-protein] synthase (n-C12:0) (EC 2.3.1.86), encoded by WP_012447815.1 or WP_012447820.1 or WP_012449119.1.
- 3-Oxododecanoyl-[acyl-carrier protein] + H+ + NADPH <=> (R)-3-Hydroxydodecanoyl-[acyl-carrier protein] + NADP+ in the cytosol. 3-oxoacyl-[acyl-carrier-protein] reductase (n-C12:0) (EC 2.3.1.86), encoded by WP_012447199.1 or WP_012447818.1.
- (R)-3-Hydroxydodecanoyl-[acyl-carrier protein] => H2O + Trans-Dodec-2-enoyl-[acyl-carrier protein] in the cytosol. 3-hydroxyacyl-[acyl-carrier-protein] dehydratase (n-C12:0) (EC 4.2.1.59), encoded by WP_012448747.1.
- H+ + NADH + Trans-Dodec-2-enoyl-[acyl-carrier protein] => Dodecanoyl-ACP (n-C12:0ACP) + NAD+ in the cytosol. Enoyl-[acyl-carrier-protein] reductase (NADH) (n-C12:0) (EC 2.3.1.-), encoded by WP_012447816.1.
- Dodecanoyl-ACP (n-C12:0ACP) + H+ + Malonyl-[acyl-carrier protein] => 3-Oxotetradecanoyl-[acyl-carrier protein] + Acyl carrier protein + CO2 in the cytosol. 3-oxoacyl-[acyl-carrier-protein] synthase (n-C14:0) (EC 2.3.1.86), encoded by WP_012447815.1 or WP_012447820.1 or WP_012449119.1.
- 3-Oxotetradecanoyl-[acyl-carrier protein] + H+ + NADPH <=> (R)-3-Hydroxytetradecanoyl-[acyl-carrier protein] + NADP+ in the cytosol. 3-oxoacyl-[acyl-carrier-protein] reductase (n-C14:0) (EC 2.3.1.86), encoded by WP_012447199.1 or WP_012447818.1.
- (R)-3-Hydroxytetradecanoyl-[acyl-carrier protein] => H2O + Trans-Tetradec-2-enoyl-[acyl-carrier protein] in the cytosol. 3-hydroxyacyl-[acyl-carrier-protein] dehydratase (n-C14:0) (EC 4.2.1.59), encoded by WP_012448747.1.
- H+ + NADH + Trans-Tetradec-2-enoyl-[acyl-carrier protein] => Myristoyl-ACP (n-C14:0ACP) + NAD+ in the cytosol. Enoyl-[acyl-carrier-protein] reductase (NADH) (n-C14:0) (EC 2.3.1.-), encoded by WP_012447816.1.
- H+ + Malonyl-[acyl-carrier protein] + Myristoyl-ACP (n-C14:0ACP) => 3-Oxohexadecanoyl-[acyl-carrier protein] + Acyl carrier protein + CO2 in the cytosol. 3-oxoacyl-[acyl-carrier-protein] synthase (n-C16:0) (EC 2.3.1.86), encoded by WP_012447815.1 or WP_012447820.1 or WP_012449119.1.
- 3-Oxohexadecanoyl-[acyl-carrier protein] + H+ + NADPH <=> R-3-hydroxypalmitoyl-[acyl-carrier protein] + NADP+ in the cytosol. 3-oxoacyl-[acyl-carrier-protein] reductase (n-C16:0) (EC 2.3.1.86), encoded by WP_012447199.1 or WP_012447818.1.
- R-3-hydroxypalmitoyl-[acyl-carrier protein] => H2O + Trans-Hexadec-2-enoyl-[acyl-carrier protein] in the cytosol. 3-hydroxyacyl-[acyl-carrier-protein] dehydratase (n-C16:0) (EC 4.2.1.59), encoded by WP_012448747.1.
- H+ + NADH + Trans-Hexadec-2-enoyl-[acyl-carrier protein] => NAD+ + Palmitoyl-ACP (n-C16:0ACP) in the cytosol. Enoyl-[acyl-carrier-protein] reductase (NADH) (n-C16:0) (EC 1.3.1.9), encoded by WP_012447816.1.
- H+ + Malonyl-[acyl-carrier protein] + Palmitoyl-ACP (n-C16:0ACP) => 3-Oxooctadecanoyl-[acyl-carrier protein] + Acyl carrier protein + CO2 in the cytosol. 3-oxoacyl-[acyl-carrier-protein] synthase (n-C18:0) (EC 2.3.1.41), encoded by WP_012447815.1 or WP_012447820.1 or WP_012449119.1.
- 3-Oxooctadecanoyl-[acyl-carrier protein] + H+ + NADPH <=> (R)-3-Hydroxyoctadecanoyl-[acyl-carrier protein] + NADP+ in the cytosol. 3-oxoacyl-[acyl-carrier-protein] reductase (n-C18:0) (EC 1.1.1.100), encoded by WP_012447199.1 or WP_012447818.1.
- (R)-3-Hydroxyoctadecanoyl-[acyl-carrier protein] => H2O + Trans-octadec-2-enoyl-[acyl-carrier protein] in the cytosol. 3-hydroxyacyl-[acyl-carrier-protein] dehydratase (n-C18:0) (EC 4.2.1.61), encoded by WP_012448747.1.
- H+ + NADH + Trans-octadec-2-enoyl-[acyl-carrier protein] => NAD+ + Octadecanoyl-ACP (n-C18:0ACP) in the cytosol. Enoyl-[acyl-carrier-protein] reductase (NADH) (n-C18:0) (EC 1.3.1.9), encoded by WP_012447816.1.
- Acyl carrier protein + ATP + Tetradecanoate (n-C14:0) => AMP + Myristoyl-ACP (n-C14:0ACP) + Diphosphate in the cytosol. Acyl-[acyl-carrier-protein] synthetase (n-C14:0) (EC 6.2.1.20), no gene assigned.
- Acyl carrier protein + ATP + Hexadecanoate (n-C16:0) => AMP + Palmitoyl-ACP (n-C16:0ACP) + Diphosphate in the cytosol. Acyl-[acyl-carrier-protein] synthetase  (n-C16:0) (EC 6.2.1.20), no gene assigned.
- Acyl carrier protein + ATP + Hexadecenoate (n-C16:1) => AMP + Cis-hexadec-9-enoyl-[acyl-carrier protein] (n-C16:1) + Diphosphate in the cytosol. Acyl-[acyl-carrier-protein] synthetase  (n-C16:1), no gene assigned.
- H+ + Cis-hexadec-9-enoyl-[acyl-carrier protein] (n-C16:1) + Malonyl-[acyl-carrier protein] => 3-oxo-cis-vacc-11-enoyl-[acyl-carrier protein] + Acyl carrier protein + CO2 in the cytosol. 3-oxoacyl-[acyl-carrier-protein] synthase (n-C18:1) (EC 2.3.1.179), encoded by WP_012447815.1 or WP_012447820.1 or WP_012449119.1.
- 3-oxo-cis-vacc-11-enoyl-[acyl-carrier protein] + H+ + NADPH => (R)-3-hydroxy-cis-vacc-11-enoyl-[acyl-carrier protein] + NADP+ in the cytosol. 3-oxoacyl-[acyl-carrier-protein] reductase (n-C18:1) (EC 1.1.1.100), encoded by WP_012447199.1 or WP_012447818.1.
- (R)-3-hydroxy-cis-vacc-11-enoyl-[acyl-carrier protein] => H2O + Trans-3-cis-11-vacceoyl-[acyl-carrier protein] in the cytosol. 3-hydroxyacyl-[acyl-carrier-protein] dehydratase (n-C18:1) (EC 4.2.1.61), encoded by WP_012448747.1.
- H+ + NADH + Trans-3-cis-11-vacceoyl-[acyl-carrier protein] => NAD+ + Cis-octadec-11-enoyl-[acyl-carrier protein] (n-C18:1) in the cytosol. Enoyl-[acyl-carrier-protein] reductase (NADH) (n-C18:1) (EC 1.3.1.9), encoded by WP_012447816.1.
- Acyl carrier protein + ATP + Octadecenoate (n-C18:1) => AMP + Cis-octadec-11-enoyl-[acyl-carrier protein] (n-C18:1) + Diphosphate in the cytosol. Acyl-[acyl-carrier-protein] synthetase  (n-C18:1), no gene assigned.
- Acyl carrier protein + ATP + Octadecanoate (n-C18:0) => AMP + Octadecanoyl-ACP (n-C18:0ACP) + Diphosphate in the cytosol. Acyl-[acyl-carrier-protein] synthetase  (n-C18:0) (EC 6.2.1.20), no gene assigned.
- Acyl carrier protein + ATP + Dodecanoate (n-C12:0) => AMP + Dodecanoyl-ACP (n-C12:0ACP) + Diphosphate in the cytosol. Acyl-[acyl-carrier-protein] synthetase  (n-C12:0) (EC 6.2.1.), no gene assigned.
- Trans-Dec-2-enoyl-[acyl-carrier protein] <=> Cis-dec-3-enoyl-[acyl-carrier protein] (n-C10:1) in the cytosol. Trans-2-decenoyl-ACP isomerase, no gene assigned.
- Cis-dec-3-enoyl-[acyl-carrier protein] (n-C10:1) + H+ + Malonyl-[acyl-carrier protein] => 3-oxo-cis-dodec-5-enoyl-[acyl-carrier protein] + Acyl carrier protein + CO2 in the cytosol. 3-oxoacyl-[acyl-carrier-protein] synthase (n-C12:1) (EC 2.3.1.41), encoded by WP_012447815.1 or WP_012447820.1 or WP_012449119.1.
- 3-oxo-cis-dodec-5-enoyl-[acyl-carrier protein] + H+ + NADPH => (R)-3-hydroxy-cis-dodec-5-enoyl-[acyl-carrier protein] + NADP+ in the cytosol. 3-oxoacyl-[acyl-carrier-protein] reductase (n-C12:1) (EC 1.1.1.100), encoded by WP_012447199.1 or WP_012447818.1.
- (R)-3-hydroxy-cis-dodec-5-enoyl-[acyl-carrier protein] => H2O + Trans-3-cis-5-dodecenoyl-[acyl-carrier protein] in the cytosol. 3-hydroxyacyl-[acyl-carrier-protein] dehydratase (n-C12:1) (EC 4.2.1.61), encoded by WP_012448747.1.
- H+ + NADH + Trans-3-cis-5-dodecenoyl-[acyl-carrier protein] => Cis-dodec-5-enoyl-[acyl-carrier protein] (n-C12:1) + NAD+ in the cytosol. Enoyl-[acyl-carrier-protein] reductase (NADH) (n-C12:1) (EC 1.3.1.9), encoded by WP_012447816.1.
- Cis-dodec-5-enoyl-[acyl-carrier protein] (n-C12:1) + H+ + Malonyl-[acyl-carrier protein] => 3-oxo-cis-myristol-7-eoyl-[acyl-carrier protein] + Acyl carrier protein + CO2 in the cytosol. 3-oxoacyl-[acyl-carrier-protein] synthase (n-C14:1) (EC 2.3.1.41), encoded by WP_012447815.1 or WP_012447820.1 or WP_012449119.1.
- 3-oxo-cis-myristol-7-eoyl-[acyl-carrier protein] + H+ + NADPH => (R)-3-hydroxy-cis-myristol-7-eoyl-[acyl-carrier protein] + NADP+ in the cytosol. 3-oxoacyl-[acyl-carrier-protein] reductase (n-C14:1) (EC 1.1.1.100), encoded by WP_012447199.1 or WP_012447818.1.
- (R)-3-hydroxy-cis-myristol-7-eoyl-[acyl-carrier protein] => H2O + Trans-3-cis-7-myristoleoyl-[acyl-carrier protein] in the cytosol. 3-hydroxyacyl-[acyl-carrier-protein] dehydratase (n-C14:1) (EC 4.2.1.61), encoded by WP_012448747.1.
- H+ + NADH + Trans-3-cis-7-myristoleoyl-[acyl-carrier protein] => NAD+ + Cis-tetradec-7-enoyl-[acyl-carrier protein] (n-C14:1) in the cytosol. Enoyl-[acyl-carrier-protein] reductase (NADH) (n-C14:1) (EC 1.3.1.9), encoded by WP_012447816.1.
- H+ + Malonyl-[acyl-carrier protein] + Cis-tetradec-7-enoyl-[acyl-carrier protein] (n-C14:1) => 3-oxo-cis-palm-9-eoyl-[acyl-carrier protein] + Acyl carrier protein + CO2 in the cytosol. 3-oxoacyl-[acyl-carrier-protein] synthase (n-C16:1) (EC 2.3.1.41), encoded by WP_012447815.1 or WP_012447820.1 or WP_012449119.1.
- 3-oxo-cis-palm-9-eoyl-[acyl-carrier protein] + H+ + NADPH => (R)-3-hydroxy-cis-palm-9-eoyl-[acyl-carrier protein] + NADP+ in the cytosol. 3-oxoacyl-[acyl-carrier-protein] reductase (n-C16:1) (EC 1.1.1.100), encoded by WP_012447199.1 or WP_012447818.1.
- (R)-3-hydroxy-cis-palm-9-eoyl-[acyl-carrier protein] => H2O + Trans-3-cis-9-palmitoleoyl-[acyl-carrier protein] in the cytosol. 3-hydroxyacyl-[acyl-carrier-protein] dehydratase (n-C16:1) (EC 4.2.1.61), encoded by WP_012448747.1.
- H+ + NADH + Trans-3-cis-9-palmitoleoyl-[acyl-carrier protein] => Cis-hexadec-9-enoyl-[acyl-carrier protein] (n-C16:1) + NAD+ in the cytosol. Enoyl-[acyl-carrier-protein] reductase (NADH) (n-C16:1) (EC 1.3.1.9), encoded by WP_012447816.1.
- 2 D-Alanine + ATP <=> ADP + D-Alanyl-D-alanine + H+ + Phosphate in the cytosol. D-alanine-D-alanine ligase (reversible) (EC 6.3.2.4), encoded by WP_012446501.1.
- D-Alanyl-D-alanine + ATP + UDP-N-acetylmuramoyl-L-alanyl-D-gamma-glutamyl-meso-2,6-diaminopimelate => ADP + H+ + Phosphate + UDP-N-acetylmuramoyl-L-alanyl-D-glutamyl-meso-2,6-diaminopimeloyl-D-alanyl-D-alanine in the cytosol. UDP-N-acetylmuramoyl-L-alanyl-D-glutamyl-meso-2,6-diaminopimeloyl-D-alanyl-D-alanine synthetase (EC 6.3.2.10), encoded by WP_041366965.1.
- Undecaprenyl phosphate + UDP-N-acetylmuramoyl-L-alanyl-D-glutamyl-meso-2,6-diaminopimeloyl-D-alanyl-D-alanine => Undecaprenyl-diphospho-N-acetylmuramoyl-L-alanyl-D-glutamyl-meso-2,6-diaminopimeloyl-D-alanyl-D-alanine + UMP in the cytosol. Phospho-N-acetylmuramoyl-pentapeptide-transferase (meso-2,6-diaminopimelate) (EC 2.7.8.13), encoded by WP_012447759.1.
- UDP-N-acetyl-D-glucosamine + Undecaprenyl-diphospho-N-acetylmuramoyl-L-alanyl-D-glutamyl-meso-2,6-diaminopimeloyl-D-alanyl-D-alanine => H+ + Undecaprenyl-diphospho-N-acetylmuramoyl-(N-acetylglucosamine)-L-ala-D-glu-meso-2,6-diaminopimeloyl-D-ala-D-ala + UDP in the cytosol. UDP-N-acetylglucosamine-N-acetylmuramyl-(pentapeptide)pyrophosphoryl-undecaprenol N-acetylglucosamine transferase (EC 2.4.1.227), encoded by WP_012447762.1.
- Dodecanoyl-CoA (n-C12:0CoA) + H2O => CoA + Dodecanoate (n-C12:0) + H+ in the cytosol. Fatty-acid-CoA thioesterase (dodecanoate) (EC 3.1.2.2), no gene assigned.
- H2O + Hexanoyl-CoA (n-C6:0CoA) => CoA + H+ + Hexanoate (n-C6:0) in the cytosol. Fatty-acid-CoA thioesterase (hexanoate), no gene assigned.
- ATP [cytosol] + CoA [cytosol] + H+ [periplasm] + Tetradecanoate (n-C14:0) [periplasm] => AMP [cytosol] + H+ [cytosol] + Diphosphate [cytosol] + Tetradecanoyl-CoA (n-C14:0CoA) [cytosol]. Fatty-acid-CoA ligase (tetradecanoate transport via vectoral Co-A coupling), no gene assigned.
- ATP [cytosol] + CoA [cytosol] + H+ [periplasm] + Tetradecenoate (n-C14:1) [periplasm] => AMP [cytosol] + H+ [cytosol] + Diphosphate [cytosol] + Tetradecenoyl-CoA (n-C14:1CoA) [cytosol]. Fatty-acid-CoA ligase (tetradecenoate transport via vectoral Co-A coupling), no gene assigned.
- ATP [cytosol] + CoA [cytosol] + H+ [periplasm] + Hexadecenoate (n-C16:1) [periplasm] => AMP [cytosol] + H+ [cytosol] + Hexadecenoyl-CoA (n-C16:1CoA) [cytosol] + Diphosphate [cytosol]. Fatty-acid-CoA ligase (hexadecenoate transport via vectoral Co-A coupling), no gene assigned.
- H2O + Hexadecenoyl-CoA (n-C16:1CoA) => CoA + H+ + Hexadecenoate (n-C16:1) in the cytosol. Fatty-acid-CoA thioesterase (hexadecenoate), no gene assigned.
- Acetyl-CoA + D-Glucosamine 1-phosphate => N-Acetyl-D-glucosamine 1-phosphate + CoA + H+ in the cytosol. Glucosamine-1-phosphate N-acetyltransferase (EC 2.3.1.157), encoded by WP_012446547.1 or WP_052291993.1.
- N-Acetyl-D-glucosamine 1-phosphate + H+ + UTP => Diphosphate + UDP-N-acetyl-D-glucosamine in the cytosol. UDP-N-acetylglucosamine diphosphorylase (EC 2.7.7.23), encoded by WP_012446547.1 or WP_052291993.1.
- Phosphoenolpyruvate + UDP-N-acetyl-D-glucosamine => Phosphate + UDP-N-acetyl-3-O-(1-carboxyvinyl)-D-glucosamine in the cytosol. UDP-N-acetylglucosamine 1-carboxyvinyltransferase (EC 2.5.1.7), encoded by WP_012447763.1 or WP_012449219.1.
- H+ + NADPH + UDP-N-acetyl-3-O-(1-carboxyvinyl)-D-glucosamine => NADP+ + UDP-N-acetylmuramate in the cytosol. UDP-N-acetylenolpyruvoylglucosamine reductase (EC 1.3.1.98), encoded by WP_012447453.1.
- L-Alanine + ATP + UDP-N-acetylmuramate => ADP + H+ + Phosphate + UDP-N-acetylmuramoyl-L-alanine in the cytosol. UDP-N-acetylmuramoyl-L-alanine synthetase (EC 6.3.2.8), encoded by WP_012446886.1.
- ATP + D-Glutamate + UDP-N-acetylmuramoyl-L-alanine => ADP + H+ + Phosphate + UDP-N-acetylmuramoyl-L-alanyl-D-glutamate in the cytosol. UDP-N-acetylmuramoyl-L-alanyl-D-glutamate synthetase (EC 6.3.2.9), encoded by WP_012447760.1.
- Meso-2,6-Diaminoheptanedioate + ATP + UDP-N-acetylmuramoyl-L-alanyl-D-glutamate => ADP + H+ + Phosphate + UDP-N-acetylmuramoyl-L-alanyl-D-gamma-glutamyl-meso-2,6-diaminopimelate in the cytosol. UDP-N-acetylmuramoyl-L-alanyl-D-glutamyl-meso-2,6-diaminopimelate synthetase (EC 6.3.2.13), encoded by WP_012446530.1 or WP_083762730.1.
- D-Glucose 1-phosphate + H+ + UTP => Diphosphate + UDPglucose in the cytosol. UTP-glucose-1-phosphate uridylyltransferase (irreversible) (EC 2.7.7.9), encoded by WP_012448028.1 or WP_012448940.1.
- H2O + 2 NAD+ + UDPglucose => 3 H+ + 2 NADH + UDP-D-glucuronate in the cytosol. UDPglucose 6-dehydrogenase (EC 1.1.1.22), encoded by WP_012448939.1 or WP_041367867.1.
- D-Fructose 6-phosphate + L-Glutamine => D-Glucosamine 6-phosphate + L-Glutamate in the cytosol. Glutamine-fructose-6-phosphate transaminase (EC 2.6.1.16), encoded by WP_012446731.1.
- D-Glucosamine 1-phosphate <=> D-Glucosamine 6-phosphate in the cytosol. Phosphoglucosamine mutase (EC 5.4.2.10), encoded by WP_012446730.1.
- D-Glutamate <=> L-Glutamate in the cytosol. Glutamate racemase (EC 5.1.1.3), encoded by WP_083762794.1.
- H2O + Two linked disacharide pentapeptide and tripeptide murein units (uncrosslinked, middle of chain) => D-Alanine + Two linked disacharide tetrapeptide and tripeptide murein units (uncrosslinked, middle of chain) in the extracellular space. Murein D,D-carboxypeptidase (murein5p3p) (periplasm) (EC 3.4.16.4), encoded by WP_012448106.1.
- 2 Undecaprenyl-diphospho-N-acetylmuramoyl-(N-acetylglucosamine)-L-ala-D-glu-meso-2,6-diaminopimeloyl-D-ala-D-ala => 2 H+ + Two linked disacharide pentapeptide murein units (uncrosslinked, middle of chain) + 2 Undecaprenyl diphosphate in the extracellular space. Murein polymerizing transglycosylase, encoded by WP_012448251.1.
- Two linked disacharide pentapeptide murein units (uncrosslinked, middle of chain) => D-Alanine + Two disacharide linked murein units, pentapeptide crosslinked tetrapeptide (A2pm->D-ala) (middle of chain) in the extracellular space. Murein crosslinking transpeptidase 1A:(A2pm->D-ala) (periplasm), encoded by WP_012448251.1.
- H2O + Two disacharide linked murein units, pentapeptide crosslinked tetrapeptide (A2pm->D-ala) (middle of chain) => D-Alanine + Two disacharide linked murein units, tetrapeptide corsslinked tetrapeptide (A2pm->D-ala) (middle of chain) in the extracellular space. Murein D,D-carboxypeptidase (murein5px4p) (periplasm) (EC 3.4.16.4), encoded by WP_012448106.1.
- Two linked disacharide pentapeptide murein units (uncrosslinked, middle of chain) => D-Alanyl-D-alanine + Two disacharide linked murein units, pentapeptide corsslinked tripeptide (A2pm->A2pm) (middle of chain) in the extracellular space. Murein crosslinking transpeptidase 1B:(A2pm->A2pm) (periplasm), encoded by WP_012448251.1.
- H2O + Two linked disacharide pentapeptide murein units (uncrosslinked, middle of chain) => D-Alanine + Two linked disacharide pentapeptide and tetrapeptide murein units (uncrosslinked, middle of chain) in the extracellular space. Murein D,D-carboxypeptidase (murein5p5p) (periplasm) (EC 3.4.16.4), encoded by WP_012448106.1.
- H2O + Two linked disacharide pentapeptide and tetrapeptide murein units (uncrosslinked, middle of chain) => D-Alanine + Two linked disacharide tetrapeptide murein units (uncrosslinked, middle of chain) in the extracellular space. Murein D,D-carboxypeptidase (murein5p4p) (periplasm) (EC 3.4.16.4), encoded by WP_012448106.1.
- Two linked disacharide pentapeptide murein units (uncrosslinked, middle of chain) + Undecaprenyl-diphospho-N-acetylmuramoyl-(N-acetylglucosamine)-L-ala-D-glu-meso-2,6-diaminopimeloyl-D-ala-D-ala => H+ + Three linked disacharide pentapeptide murein units (uncrosslinked, middle of chain) + Undecaprenyl diphosphate in the extracellular space. Murein polymerizing transglycosylase 2 (three linked units), encoded by WP_012448251.1.
- Three linked disacharide pentapeptide murein units (uncrosslinked, middle of chain) => 2 D-Alanine + Three disacharide linked murein units (pentapeptide crosslinked tetrapeptide (A2pm->D-ala) tetrapeptide corsslinked tetrapeptide (A2pm->D-ala)) (middle of chain) in the extracellular space. Murein crosslinking transpeptidase 1A:(A2pm->D-ala) (periplasm), encoded by WP_012448251.1.
- H2O + Three disacharide linked murein units (pentapeptide crosslinked tetrapeptide (A2pm->D-ala) tetrapeptide corsslinked tetrapeptide (A2pm->D-ala)) (middle of chain) => D-Alanine + Three disacharide linked murein units (tetrapeptide crosslinked tetrapeptide (A2pm->D-ala) & tetrapeptide corsslinked tetrapeptide (A2pm->D-ala)) (middle of chain) in the extracellular space. Murein D,D-carboxypeptidase (murein5px4px4p) (periplasm) (EC 3.4.16.4), encoded by WP_012448106.1.
- H2O + Undecaprenyl diphosphate => H+ + Phosphate + Undecaprenyl phosphate in the extracellular space. Undecaprenyl-diphosphatase (periplasm), encoded by WP_012448208.1.
- H2O + Undecaprenyl diphosphate => H+ + Phosphate + Undecaprenyl phosphate in the cytosol. Undecaprenyl-diphosphatase, encoded by WP_012448208.1.

Subsystem: Cell Envelope Biosynthesis